Carbohydrate-active enzymes of one genome, by CAZy family (locus or protein name [GenBank protein]).
Glycoside Hydrolases (GH) in 67 proteins; GlycosylTransferases (GT) in 37 proteins; Polysaccharide Lyases (PL) in 9 proteins; Carbohydrate Esterases (CE) in 6 proteins; Carbohydrate-Binding Modules (CBM) in 9 proteins

GH1 (8): MY052_06550 [UPQ72945.1]; MY052_08160 [UPQ73234.1]; MY052_05405 [UPQ72740.1]; MY052_04145 (BglA) [UPQ72505.1]; MY052_04565 [UPQ72583.1]; MY052_00145 [UPQ71758.1]; MY052_12335 [UPQ69577.1]; MY052_16295 [UPQ70309.1]
GH2 (1): MY052_05395 [UPQ72738.1]
GH3 (4): MY052_10650 [UPQ73682.1]; MY052_08205 (BglX) [UPQ73241.1]; MY052_13550 [UPQ69797.1]; MY052_12720 (NagZ) [UPQ69647.1]
GH4 (4): MY052_00095 [UPQ71748.1]; MY052_13720 [UPQ69830.1]; MY052_14600 (MelA) [UPQ69996.1]; MY052_20245 [UPQ71027.1]
GH5 (1): MY052_16170 [UPQ70285.1]
GH8 (1): MY052_01110 (BcsZ) [UPQ71941.1]
GH13 (3): MY052_00900 [UPQ71902.1]; MY052_21165 (TreC) [UPQ71193.1]; MY052_13225 (AmyA) [UPQ69735.1]
GH18 (1): MY052_14195 [UPQ69922.1]
GH18+CBM5 (1): MY052_20415 [UPQ71057.1]
GH19 (1): MY052_17635 [UPQ70550.1]
GH23 (5): MY052_06215 (MltF) [UPQ72881.1]; MY052_03910 (MltC) [UPQ72460.1]; MY052_14090 (EmtA) [UPQ69902.1]; MY052_17545 [UPQ70533.1]; MY052_20560 (SltY) [UPQ71084.1]
GH23+CBM50+CBM50 (1): MY052_19365 (MltD) [UPQ70867.1]
GH24 (3): MY052_13080 [UPQ74015.1]; MY052_01175 [UPQ71953.1]; MY052_09605 [UPQ73495.1]
GH28 (2): MY052_08210 [UPQ73242.1]; MY052_07870 [UPQ73181.1]
GH31 (1): MY052_00490 (YicI) [UPQ71822.1]
GH32 (2): MY052_10210 [UPQ73605.1]; MY052_21860 [UPQ71321.1]
GH42 (1): MY052_18145 [UPQ70645.1]
GH43 (1): MY052_19870 [UPQ70954.1]
GH43+CBM91 (1): MY052_03390 [UPQ72368.1]
GH53 (1): MY052_18150 [UPQ70646.1]
GH73 (1): MY052_14730 (FlgJ) [UPQ70021.1]
GH77 (1): MY052_01625 (MalQ) [UPQ72041.1]
GH78 (1): MY052_09440 [UPQ73463.1]
GH88 (2): MY052_03275 [UPQ72347.1]; MY052_08020 [UPQ73953.1]
GH102 (1): MY052_04800 (MltA) [UPQ72625.1]
GH103 (1): MY052_05495 (MltB) [UPQ72757.1]
GH105 (3): MY052_09465 [UPQ73468.1]; MY052_13480 [UPQ69784.1]; MY052_20910 [UPQ71151.1]
GH108 (1): MY052_20425 [UPQ71059.1]
GH127 (1): MY052_00820 [UPQ71886.1]
GH154 (2): MY052_08030 [UPQ73210.1]; MY052_03265 [UPQ72345.1]
GH186 (2): MY052_14875 (MdoG) [UPQ70047.1]; MY052_10975 [UPQ73741.1]
GHnc (4): MY052_00905 [UPQ71903.1]; MY052_07285 [UPQ73075.1]; MY052_13365 [UPQ69762.1]; MY052_14640 (YceG) [UPQ70004.1]
GT2 (8): MY052_00725 [UPQ71868.1]; MY052_01305 (ArnC) [UPQ71978.1]; MY052_09780 [UPQ73528.1]; MY052_08490 (WcaE) [UPQ73295.1]; MY052_09980 (PgaC) [UPQ73563.1]; MY052_08470 (WcaA) [UPQ73292.1]; MY052_23280 [UPQ71572.1]; MY052_14870 (MdoH) [UPQ70046.1]
GT4 (6): MY052_08480 (WcaC) [UPQ73294.1]; MY052_00670 [UPQ71857.1]; MY052_08595 [UPQ73316.1]; MY052_08515 (WcaI) [UPQ73300.1]; MY052_23290 [UPQ71574.1]; MY052_08545 (WcaL) [UPQ73306.1]
GT5 (1): MY052_01580 (GlgA) [UPQ72032.1]
GT9 (5): MY052_00690 [UPQ71861.1]; MY052_00695 (RfaC) [UPQ71862.1]; MY052_00700 (RfaF) [UPQ71863.1]; MY052_00665 (RfaQ) [UPQ71856.1]; MY052_00685 [UPQ71860.1]
GT19 (1): MY052_19515 (LpxB) [UPQ70889.1]
GT26 (1): MY052_23140 (RffM) [UPQ71545.1]
GT28 (1): MY052_19970 (MurG) [UPQ70974.1]
GT30 (1): MY052_00660 (WaaA) [UPQ71855.1]
GT35 (2): MY052_01620 (MalP) [UPQ72040.1]; MY052_01585 (GlgP) [UPQ72033.1]
GT51 (4): MY052_01725 (MrcA) [UPQ72061.1]; MY052_02490 (MtgA) [UPQ72201.1]; MY052_06380 (PbpC) [UPQ72912.1]; MY052_19670 (MrcB) [UPQ70920.1]
GT56 (1): MY052_23150 [UPQ71547.1]
GT83 (1): MY052_01320 (ArnT) [UPQ71981.1]
GT119 (2): MY052_19975 (FtsW) [UPQ70975.1]; MY052_17105 (MrdB) [UPQ70449.1]
GT120 (1): MY052_23145 (WzyE) [UPQ71546.1]
GT136 (1): MY052_22090 [UPQ71361.1]
GTnc (1): MY052_08590 [UPQ73315.1]
PL9 (1): MY052_24055 [UPQ71711.1]
PL17 (2): MY052_15225 (fragment) [UPQ70105.1]; MY052_13910 [UPQ69866.1]
PL22 (3): MY052_04475 [UPQ72565.1]; MY052_04495 [UPQ72569.1]; MY052_13490 [UPQ69786.1]
PL38 (2): MY052_13880 [UPQ69860.1]; MY052_13905 [UPQ69865.1]
PL42 (1): MY052_00155 [UPQ71760.1]
CE4+GH153 (1): MY052_09985 (PgaB) [UPQ73564.1]
CE8 (2): MY052_12115 [UPQ69534.1]; MY052_16530 [UPQ70354.1]
CE9 (2): MY052_02870 (NagA) [UPQ72270.1]; MY052_16920 (NagA) [UPQ70421.1]
CE11 (1): MY052_19940 (LpxC) [UPQ70968.1]
CBM34+GH13 (1): MY052_18570 (MalZ) [UPQ70726.1]
CBM48+GH13 (2): MY052_01570 (GlgX) [UPQ72030.1]; MY052_01565 (GlgB) [UPQ72029.1]
CBM50 (3): MY052_04235 [UPQ73923.1]; MY052_09855 (MepM) [UPQ73541.1]; MY052_05075 (NlpD) [UPQ73930.1]

Name of this entry: Kluyvera ascorbata SK.